Cobalamine/B12 biosynthesis in Vibrio parahaemolyticus RIMD 2210633 RIMD 2210633 sub RIMD 2210633

Genome GCF_000196095.1 (Gammaproteobacteria); 8 of 24 orthologous groups present.

- CysG, Uroporphyrinogen-III C-methyltransferase (COG0007; EC 2.1.1.107): VP_RS01425 (WP_005479657.1, 291 aa), VP_RS19880 (WP_005480270.1, 252 aa), VP_RS20275 (WP_005463757.1, 301 aa)
- BtuR, ATP:corrinoid adenosyltransferase (COG2109; EC 2.5.1.17): VP_RS10040 (WP_005461596.1, 201 aa)
- PduO, Cob(II)alamin adenosyltransferase (COG2096; EC 2.5.1.17): VP_RS17295 (WP_005479198.1, 178 aa)
- CobQ, Cobyric acid synthase (COG1492; EC 6.3.5.10): VP_RS19640 (WP_005479326.1, 483 aa)
- CbiB, Cobalamin biosynthesis protein CobD/CbiB (COG1270; EC 6.3.1.10): VP_RS02285 (WP_005461205.1, 317 aa)
- CobU, Adenosyl cobinamide kinase/adenosyl cobinamide phosphate guanylyltransferase (COG2087; EC 2.7.7.62;EC 2.7.1.156): VP_RS06345 (WP_005480659.1, 177 aa)
- CobS, Cobalamin synthase CobS (adenosylcobinamide-GDP ribazoletransferase) (COG0368; EC 2.7.8.26): VP_RS06340 (WP_031778770.1, 250 aa)
- CobT, NaMN:DMB phosphoribosyltransferase (COG2038; EC 2.4.2.21): VP_RS06335 (WP_005480702.1, 347 aa)
Not found in this genome: CobF (COG2243), CobJ (COG1010), CobM (COG2875), CobK (COG2099), CobL (COG2241), CobL (COG2242), CobH (COG2082), CobB (COG1797), CobN (COG1429), CobT2 (COG4547), CobY (COG2266), CbiK (COG4822), SirB (COG2138), CbiG (COG2073), CbiD (COG1903), CbiZ (COG1865)
